Amino sugar and nucleotide sugar metabolism - Virgibacillus phasianinus
KEGG pathway vil00520
Organism: Virgibacillus phasianinus (Prokaryotes > Bacteria > Bacilli > Virgibacillus)
The steps and any description are KEGG's general ones. This genome's genes are matched to them by orthology.
Class: Metabolism > Glycan biosynthesis and metabolism

UDP-MurNAc biosynthesis, Fru-6P => UDP-MurNAc (module M00995, complete in this genome):
1) D-Fructose 6-phosphate => D-Glucosamine 6-phosphate. L-Glutamine + D-Fructose 6-phosphate <=> L-Glutamate + D-Glucosamine 6-phosphate (R00768, EC 2.6.1.16). Catalysed by glutamine---fructose-6-phosphate transaminase (isomerizing): glmS (CFK37_04915).
2) D-Glucosamine 6-phosphate <=> alpha-D-Glucosamine 1-phosphate. alpha-D-Glucosamine 1-phosphate <=> D-Glucosamine 6-phosphate (R02060, EC 5.4.2.10). Catalysed by phosphoglucosamine mutase: CFK37_04945.
3) alpha-D-Glucosamine 1-phosphate => N-Acetyl-alpha-D-glucosamine 1-phosphate. Acetyl-CoA + alpha-D-Glucosamine 1-phosphate <=> CoA + N-Acetyl-alpha-D-glucosamine 1-phosphate (R05332, EC 2.3.1.157). Catalysed by bifunctional UDP-N-acetylglucosamine pyrophosphorylase / glucosamine-1-phosphate N-acetyltransferase: glmU (CFK37_05850).
4) N-Acetyl-alpha-D-glucosamine 1-phosphate => UDP-N-acetyl-alpha-D-glucosamine. UTP + N-Acetyl-alpha-D-glucosamine 1-phosphate <=> Diphosphate + UDP-N-acetyl-alpha-D-glucosamine (R00416, EC 2.7.7.23). Catalysed by bifunctional UDP-N-acetylglucosamine pyrophosphorylase / glucosamine-1-phosphate N-acetyltransferase: glmU.
5) UDP-N-acetyl-alpha-D-glucosamine => UDP-N-acetyl-3-(1-carboxyvinyl)-D-glucosamine. Phosphoenolpyruvate + UDP-N-acetyl-alpha-D-glucosamine <=> UDP-N-acetyl-3-(1-carboxyvinyl)-D-glucosamine + Orthophosphate (R00660, EC 2.5.1.7). Catalysed by UDP-N-acetylglucosamine 1-carboxyvinyltransferase: CFK37_07760, murA (CFK37_07920).
6) UDP-N-acetyl-3-(1-carboxyvinyl)-D-glucosamine => UDP-N-acetylmuramate. UDP-N-acetylmuramate + NAD+ <=> UDP-N-acetyl-3-(1-carboxyvinyl)-D-glucosamine + NADH + H+ (R03191, EC 1.3.1.98). Catalysed by UDP-N-acetylmuramate dehydrogenase: CFK37_04095. Alternatively: UDP-N-acetylmuramate + NADP+ <=> UDP-N-acetyl-3-(1-carboxyvinyl)-D-glucosamine + NADPH + H+ (R03192, EC 1.3.1.98). Catalysed by UDP-N-acetylmuramate dehydrogenase: CFK37_04095.

UDP-Glc biosynthesis, Glc => UDP-Glc (module M00549, complete in this genome):
1) alpha-D-Glucose => alpha-D-Glucose 6-phosphate. ATP + alpha-D-Glucose <=> ADP + alpha-D-Glucose 6-phosphate (R01786, EC 2.7.1.2). Catalysed by glucokinase: CFK37_08465, CFK37_14095.
2) alpha-D-Glucose 6-phosphate <=> D-Glucose 1-phosphate. D-Glucose 1-phosphate <=> alpha-D-Glucose 6-phosphate (R00959, EC 5.4.2.2). Catalysed by phosphoglucomutase: CFK37_07520.
3) D-Glucose 1-phosphate <=> UDP-glucose. UTP + D-Glucose 1-phosphate <=> Diphosphate + UDP-glucose (R00289, EC 2.7.7.9). Catalysed by UTP--glucose-1-phosphate uridylyltransferase: galU (CFK37_16970).

UDP-Gal biosynthesis, Gal => UDP-Gal (module M00554, complete in this genome):
1) alpha-D-Galactose => alpha-D-Galactose 1-phosphate. ATP + alpha-D-Galactose <=> ADP + alpha-D-Galactose 1-phosphate (R01092, EC 2.7.1.6). Catalysed by galactokinase: CFK37_08430.
2) alpha-D-Galactose 1-phosphate <=> UDP-alpha-D-galactose. UDP-glucose + alpha-D-Galactose 1-phosphate <=> D-Glucose 1-phosphate + UDP-alpha-D-galactose (R00955, EC 2.7.7.12). Catalysed by UDPglucose--hexose-1-phosphate uridylyltransferase: galT (CFK37_08420).

Further reactions:
* D-Fructose 6-phosphate <=> D-Mannose 6-phosphate. D-Mannose 6-phosphate <=> D-Fructose 6-phosphate (R00772, EC 5.3.1.8). Catalysed by mannose-6-phosphate isomerase: manA (CFK37_10260).
* UDP-glucuronate <=> UDP-D-galacturonate (R01385, EC 5.1.3.6). Catalysed by UDP-glucuronate 4-epimerase: CFK37_08990.
* UDP-glucose <=> UDP-alpha-D-galactose (R00291, EC 5.1.3.2). Catalysed by UDP-glucose 4-epimerase: galE (CFK37_16945), galE (CFK37_08425).
* D-Glucosamine 6-phosphate => D-Fructose 6-phosphate. D-Glucosamine 6-phosphate + H2O <=> D-Fructose 6-phosphate + Ammonia (R00765, EC 3.5.99.6). Catalysed by glucosamine-6-phosphate deaminase: nagB (CFK37_11465).
* UDP-N-acetyl-alpha-D-glucosamine <=> UDP-N-acetyl-D-mannosamine (R00420, EC 5.1.3.14). Catalysed by UDP-N-acetylglucosamine 2-epimerase (non-hydrolysing): CFK37_07845.
* N-Acetyl-D-mannosamine 6-phosphate <=> N-Acetyl-D-glucosamine 6-phosphate. N-Acetyl-D-glucosamine 6-phosphate <=> N-Acetyl-D-mannosamine 6-phosphate (R02087, EC 5.1.3.9). Catalysed by N-acylglucosamine-6-phosphate 2-epimerase: CFK37_01510.
* N-Acetyl-D-glucosamine 6-phosphate => D-Glucosamine 6-phosphate. N-Acetyl-D-glucosamine 6-phosphate + H2O <=> D-Glucosamine 6-phosphate + Acetate (R02059, EC 3.5.1.25). Catalysed by N-acetylglucosamine-6-phosphate deacetylase: nagA (CFK37_11460), nagA (CFK37_08695).
* N-Acetyl-D-glucosamine => N-Acetyl-D-glucosamine 6-phosphate. Protein N(pi)-phospho-L-histidine + N-Acetyl-D-glucosamine <=> Protein histidine + N-Acetyl-D-glucosamine 6-phosphate (R05199, EC 2.7.1.193). Catalysed by N-acetylglucosamine PTS system EIICBA or EIICB component: CFK37_11450.
* Chitobiose => N-Acetyl-D-glucosamine. Chitobiose + H2O <=> 2 N-Acetyl-D-glucosamine (R00022, EC 3.2.1.52). Catalysed by beta-N-acetylhexosaminidase: CFK37_09210, CFK37_18435; hexosaminidase: CFK37_19315, CFK37_08550.
* N-Acetylmuramic acid 6-phosphate <=> N-Acetyl-D-glucosamine 6-phosphate. (R)-Lactate + N-Acetyl-D-glucosamine 6-phosphate <=> N-Acetylmuramic acid 6-phosphate + H2O (R08555, EC 4.2.1.126). Catalysed by N-acetylmuramic acid 6-phosphate etherase: murQ (CFK37_11185).
* alpha-D-Glucose 6-phosphate <=> beta-D-Fructose 6-phosphate (R02740, EC 5.3.1.9). Catalysed by glucose-6-phosphate isomerase: CFK37_12335.
* alpha-D-Glucose 6-phosphate <=> D-Fructose 6-phosphate (R13199, EC 5.3.1.9). Catalysed by glucose-6-phosphate isomerase: CFK37_12335.
* D-Fructose => D-Fructose 6-phosphate. ATP + D-Fructose <=> ADP + D-Fructose 6-phosphate (R00760, EC 2.7.1.4). Catalysed by fructokinase: CFK37_10295.

Other genes on the map:
* CFK37_01530: N-acetylneuraminate lyase [K01639; EC 4.1.3.3]
* CFK37_01455: lipopolysaccharide biosynthesis protein [K13020; EC 1.1.1.335]
* CFK37_01460: dehydrogenase [K13020; EC 1.1.1.335]
* CFK37_08995: GDP-mannose dehydrogenase [K02474; EC 1.1.1.136, 1.1.1.-]
* CFK37_02100: UDP-N-acetylglucosamine 4,6-dehydratase [K15894; EC 4.2.1.115]

Modules complete in this genome:
* UDP-Glc biosynthesis, Glc => UDP-Glc (M00549)
* UDP-Gal biosynthesis, Gal => UDP-Gal (M00554)
* UDP-GlcNAc biosynthesis, prokaryotes, Fru-6P => UDP-GlcNAc (M00909)
* UDP-MurNAc biosynthesis, Fru-6P => UDP-MurNAc (M00995)
